A KEGG organism pathway
Organism: Labilithrix luteola (Prokaryotes > Bacteria > Myxococcota > Labilithrix)
Genes are placed on KEGG's reference pathway by orthology. The organism may not use every step.
Only part of this genome's gene assignments is listed here.

## Reactions
Anthraniloyl-CoA => 2-Methylquinolin-4-ol. Anthraniloyl-CoA + 2 Malonyl-CoA <=> 2-Methylquinolin-4-ol + 3 CO2 + 3 CoA (R12049, EC 2.3.1.-). Catalysed by acyl carrier protein: AKJ09_08897, AKJ09_10315.
Phosphoenolpyruvate <=> 3-Phosphonopyruvate (R00661, EC 5.4.2.9). Catalysed by phosphoenolpyruvate phosphomutase: AKJ09_10387.
3-Phosphonopyruvate => Phosphonoacetaldehyde. 3-Phosphonopyruvate <=> Phosphonoacetaldehyde + CO2 (R04053, EC 4.1.1.82). Catalysed by phosphonopyruvate decarboxylase: AKJ09_10388.

Name of this pathway: Biosynthesis of various antibiotics - Labilithrix luteola
KEGG pathway llu00998
Class: Metabolism > Biosynthesis of other secondary metabolites
